Pathway: Phosphonate and phosphinate metabolism - Fibrobacter succinogenes
KEGG pathway fsu00440
Organism: Fibrobacter succinogenes (Prokaryotes > Bacteria > Fibrobacterota > Fibrobacter)
Derived from the reference map by orthology, which does not show that the pathway is active here.
Class: Metabolism > Metabolism of other amino acids

Natural products containing carbon-phosphorous bonds, so-called C-P compounds, are derivatives of phosphonate and phosphinate with substitution of alkyl group for hydrogen of phosphorus-hydrogen bonds. C-P compounds have been found in many organisms, but only protists and bacteria, mostly Actinobacteria, have biosynthetic capacity. A common reaction in the biosynthetic pathway is C-P bond forming reaction from phosphoenolpyruvate (PEP) to phosphonopyruvate (PnPy) catalyzed by PEP phosphomutase. 2-Aminoethylphosphonate (AEP) is the most abundant C-P compound in the natural world. AEP derivatives include phosphonoprotein, phosphonoglycan, and phosphonolipid. Other known C-P compounds are bioactive substances used in medicine (antibiotics) and agriculture (herbicide) such as fosfomycin, FR-33289, rhizocticin, and bialaphos.

Reactions
Phosphoenolpyruvate <=> 3-Phosphonopyruvate (R00661, EC 5.4.2.9). Catalysed by phosphoenolpyruvate phosphomutase / 2-hydroxyethylphosphonate cytidylyltransferase: Fisuc_0993.
3-Phosphonopyruvate => Phosphonoacetaldehyde. 3-Phosphonopyruvate <=> Phosphonoacetaldehyde + CO2 (R04053, EC 4.1.1.82). Catalysed by phosphonopyruvate decarboxylase: Fisuc_0992.
